Fatty acid and lipid metabolism

Organism: Arachis duranensis
Source: Plant Reactome R-ADU-3906998; GO: lipid metabolic process (GO:0006629)

Inferred computationally, by protein orthology, from the curated rice pathway; names of forms and residue numbers follow that pathway's proteins.

Parent pathway: Metabolism and regulation
Child pathways:
- Choline biosynthesis I (followed by: Choline biosynthesis III)
- Choline biosynthesis III
- Acyl-CoA synthetase pathway
- Cholesterol biosynthesis I
- Cholesterol biosynthesis II (via 24,25-dihydrolanosterol)
- Cholesterol biosynthesis III (via desmosterol)
- Glycolipid desaturation
- Lipid-A-precursor biosynthesis
- Cardiolipin biosynthesis
- Phospholipid biosynthesis I
- Sphingolipid metabolism

Participating genes (sub-pathways included) (69): Aradu.0L9GE, Aradu.0TS71, Aradu.237HP, Aradu.27F3R, Aradu.2TK6V, Aradu.2VJ1E, Aradu.30Y6C, Aradu.3EL3I, Aradu.401JR, Aradu.42SQT, Aradu.4985V, Aradu.4Q29Q, Aradu.4R68R, Aradu.4V45F, Aradu.5K9HV, Aradu.5N10F, Aradu.5S4NZ, Aradu.5S6RT, Aradu.5UM9W, Aradu.6FT5K, Aradu.79RZL, Aradu.7W39T, Aradu.8GP5U, Aradu.8Y4TD, Aradu.955QF, Aradu.AMA0U, Aradu.AV1HQ, Aradu.BWM82, Aradu.D36RX, Aradu.D7GNY, Aradu.DPC97, Aradu.E9ZZZ, Aradu.FN19Y, Aradu.FS7LG, Aradu.G1YNF, Aradu.I59PP, Aradu.I67U0, Aradu.IHM71, Aradu.IZ6NY, Aradu.J4Z1M, Aradu.J7XF6, Aradu.JF9VE, Aradu.K3NKF, Aradu.L1THB, Aradu.LSQ2N, Aradu.MB5JV, Aradu.MK5FJ, Aradu.NP2NU, Aradu.P7XEX, Aradu.P833S, Aradu.Q8U49, Aradu.QKR9Q, Aradu.SBS1U, Aradu.T6WIZ, Aradu.TB51Z, Aradu.TE25W, Aradu.UM7P3, Aradu.UT0N9, Aradu.V2AUT, Aradu.VL4MI, Aradu.VW3L1, Aradu.VW9JZ, Aradu.W4PG1, Aradu.XAX6Y, Aradu.XL4N2, Aradu.Z0VUN, Aradu.Z7DBW, Aradu.ZP36M, Aradu.ZTH93